Organism: Utricularia gibba
Source: MapMan bin assignment (PLAZA 5.0)

Genes assigned to this bin (1):
- unitig_699.g19800

MapMan bin: RNA processing > pre-mRNA splicing > U12-type-intron-specific minor spliceosome > U11/U12 small nuclear ribonucleoprotein particle (snRNP) > protein factor (U11/U12-20K)
Identifier: 16.2.4.2.1
Parent bin: RNA processing > pre-mRNA splicing > U12-type-intron-specific minor spliceosome > U11/U12 small nuclear ribonucleoprotein particle (snRNP)
